Organism: Oryza sativa Kitaake
Source: MapMan bin assignment (PLAZA 5.0)

Glutamine synthetase activities (3):
OsKitaake02g324400, OsKitaake04g293600, OsKitaake03g313000

Glutamate synthase activities (3):
OsKitaake01g280700, OsKitaake07g258500, OsKitaake05g256800

MapMan bin: Nutrient uptake > nitrogen assimilation > ammonium assimilation
Identifier: 25.1.4
Parent bin: Nutrient uptake > nitrogen assimilation
Child terms with annotated genes: Nutrient uptake > nitrogen assimilation > ammonium assimilation > glutamine synthetase activities (3); Nutrient uptake > nitrogen assimilation > ammonium assimilation > glutamate synthase activities (3)
